Organism: Arabidopsis thaliana
Source: MapMan bin assignment (MapMan store resource 532)

Genes assigned to this bin (1):
- SLG1 (Tetratricopeptide repeat (TPR)-like superfamily protein)

MapMan bin: RNA processing > organelle machinery > RNA modification > C-to-U RNA editing > PPR-type RNA editing factor activities > RNA editing factor (SLG1)
Identifier: 16.6.2.2.4.31
Parent bin: RNA processing > organelle machinery > RNA modification > C-to-U RNA editing > PPR-type RNA editing factor activities
